One subsystem of EMBL GEMs Faecalicatena contorta 2789STDY5834876, a genome-scale metabolic model of Faecalicatena contorta 2789STDY5834876: 3 reactions and 5 genes.
The model file names no subsystems; reactions are grouped by the subsystem or pathway that their identifiers have in BiGG, VMH, KEGG or MetaCyc, so a group may be only a fragment of its pathway.

1. Inositol 2-dehydrogenase, EC 1.1.1.18
   Myo-Inositol + Nicotinamide adenine dinucleotide -> H+ + Nicotinamide adenine dinucleotide - reduced + 2-Inosose  (cytosol)
   Genes: WP_050641617.1 or WP_083487121.1

2. 3-oxoacid CoA-transferase (Succinyl-CoA: acetoacetate), EC 2.8.3.5
   Acetoacetate + Succinyl-CoA -> Acetoacetyl-CoA + Succinate  (cytosol)
   Genes: MWG26_RS21085 and WP_050639380.1

3. Pyruvate,phosphate dikinase., EC 2.7.9.1
   ATP + Phosphate + Pyruvate -> AMP + H+ + Phosphoenolpyruvate + Diphosphate  (cytosol)
   Genes: WP_050641469.1

Subsystem: Central Metabolism